Brast03G241300 targets
Brachypodium stacei, PlantRegMap

Method: promoter motif matches that lie in conserved elements or pass the FunTFBS conservation filter

Targets with a functional binding site (FunTFBS) (12):
Brast05G016400, Brast01G009800, Brast01G312400, Brast04G040100, Brast05G016300, Brast02G158800, Brast02G267400, Brast05G098000, Brast06G170400, Brast02G143900, Brast09G107500, Brast04G254000

Targets with a motif in a conserved element (95):
Brast01G042800, Brast01G074500, Brast01G091600, Brast01G096100, Brast01G152500, Brast01G180300, Brast01G200400, Brast01G228500, Brast01G240900, Brast01G244200, Brast01G298500, Brast01G301700, Brast01G343800, Brast01G348900, Brast01G351300, Brast01G372700, Brast01G397500, Brast01G398700, Brast01G403100, Brast02G066000, Brast02G103100, Brast02G118300, Brast02G154600, Brast02G157700, Brast02G189000,
Brast02G243900, Brast02G318000, Brast03G018000, Brast03G018200, Brast03G024900, Brast03G052400, Brast03G063500, Brast03G181500, Brast03G226400, Brast03G239300, Brast03G265000, Brast04G032100, Brast04G037400, Brast04G049500, Brast04G074500, Brast04G098600, Brast04G119200, Brast04G145900, Brast04G181500, Brast04G204000, Brast04G207500, Brast04G212400, Brast04G228900, Brast04G233200, Brast04G237900,
Brast04G289200, Brast04G295600, Brast04G318500, Brast05G001700, Brast05G039000, Brast05G050000, Brast05G050100, Brast05G113400, Brast05G137700, Brast05G146600, Brast05G172800, Brast05G210300, Brast05G210400, Brast05G210500, Brast05G250900, Brast05G279600, Brast06G108400, Brast06G134900, Brast06G182500, Brast06G220100, Brast07G076400, Brast07G103200, Brast07G217500, Brast07G233700, Brast08G076900,
Brast08G083900, Brast08G089200, Brast08G123100, Brast08G193000, Brast08G198800, Brast08G214600, Brast08G224800, Brast09G041700, Brast09G044600, Brast09G069800, Brast09G094600, Brast09G107100, Brast09G131800, Brast09G133500, Brast09G159800, Brast10G037600, Brast10G082300, Brast10G086200, Brast10G109500, Brast10G165000
